Organism: Anopheles stephensi. Proteins placed by automatic annotation (unreviewed entries).

Sub-pathway: malonyl-CoA from acetyl-CoA
Step 1 of 1: biotin carboxylase (EC 6.3.4.14); acetyl-CoA carboxylase (EC 6.4.1.2). Genes: ASTEI08247 (A0A182YIG1)
  N(6)-biotinyl-L-lysyl-[protein] + hydrogencarbonate + ATP = N(6)-carboxybiotinyl-L-lysyl-[protein] + ADP + phosphate + H(+) [RHEA:13501]
  hydrogencarbonate + acetyl-CoA + ATP = malonyl-CoA + ADP + phosphate + H(+) [RHEA:11308]

Pathway: malonyl-CoA biosynthesis (lipid metabolism) in Anopheles stephensi.
